Shoot gravitropism: development, growth, and architecture of shoot in response to gravity

Organism: Pistacia vera
Source: Plant Reactome R-PVE-9924422; GO: gravitropism (GO:0009630)

Inferred computationally, by protein orthology, from the curated rice pathway; names of forms and residue numbers follow that pathway's proteins.

Parent pathway: Gravitropism under normal or artificial gravity environments
Contains the pathways:
- Gravity sensing and statolith sedimentation
- Strigolactone signaling
- Strigolactone-mediated axillary bud dormancy and suppression of tillering
- Shoot (tiller) formation and regulation of tiller angle

Members (sub-pathways included) (40): EVM0002993, EVM0004189, EVM0012089, EVM0014424, EVM0020766, EVM0020769, EVM0029592, EVM0029925, LOC116105433, LOC116105621, LOC116107079, LOC116107416, LOC116109568, LOC116109816, LOC116112866, LOC116114027, LOC116115184, LOC116117739, LOC116119100, LOC116121273, LOC116123238, LOC116124859, LOC116125372, LOC116128023, LOC116128178, LOC116129028, LOC116129621, LOC116129975, LOC116136073, LOC116137307, LOC116137998, LOC116138019, LOC116138177, LOC116140391, LOC116140704, LOC116143208, LOC116145638, LOC116145847, LOC116145861, LOC116145871